# MFSD9
Organism: Homo sapiens
Evidence: text mining, prediction, high-throughput screens or automatic expansion of pathway diagrams; not curated as such by hand
Identifier: Q8NBP5
Protein name: Solute carrier family 67 member A2

Text-mined or predicted regulation:
1. Transcription factors without a cited paper, each regulates transcription of MFSD9: CEBPA, ESR1, FOXA1, GATA3, HNF4A [PAZAR, DoRothEA confidence D]

Intercellular roles and location: intracellular, transmembrane, transporter